L-histidine biosynthesis in Jannaschia faecimaris

Class: Amino-acid biosynthesis. Proteins placed by automatic annotation (unreviewed entries).

Sub-pathway: L-histidine from 5-phospho-alpha-D-ribose 1-diphosphate
Step 1 of 9: ATP phosphoribosyltransferase (EC 2.4.2.17). Genes: SAMN05444004_105185 (A0A1H3PUW2)
  1-(5-phospho-beta-D-ribosyl)-ATP + diphosphate = 5-phospho-alpha-D-ribose 1-diphosphate + ATP [RHEA:18473]
Step 2 of 9: phosphoribosyl-ATP diphosphatase (EC 3.6.1.31). Genes: hisE (SAMN05444004_11835, A0A1H3TM44)
  1-(5-phospho-beta-D-ribosyl)-ATP + H2O = 1-(5-phospho-beta-D-ribosyl)-5'-AMP + diphosphate + H(+) [RHEA:22828]
Step 3 of 9: phosphoribosyl-AMP cyclohydrolase (EC 3.5.4.19); phosphoribosyl-ATP diphosphatase (EC 3.6.1.31). Genes: hisI (SAMN05444004_104212, A0A1H3P4K7)
  1-(5-phospho-beta-D-ribosyl)-5'-AMP + H2O = 1-(5-phospho-beta-D-ribosyl)-5-[(5-phospho-beta-D-ribosylamino)methylideneamino]imidazole-4-carboxamide [RHEA:20049]
  1-(5-phospho-beta-D-ribosyl)-ATP + H2O = 1-(5-phospho-beta-D-ribosyl)-5'-AMP + diphosphate + H(+) [RHEA:22828]
Step 4 of 9: 1-(5-phosphoribosyl)-5-[(5-phosphoribosylamino)methylideneamino]imidazole-4-carboxamide isomerase (EC 5.3.1.16). Genes: hisA (SAMN05444004_11837, A0A1H3TPF2)
  1-(5-phospho-beta-D-ribosyl)-5-[(5-phospho-beta-D-ribosylamino)methylideneamino]imidazole-4-carboxamide = 5-[(5-phospho-1-deoxy-D-ribulos-1-ylimino)methylamino]-1-(5-phospho-beta-D-ribosyl)imidazole-4-carboxamide [RHEA:15469]
Step 5 of 9: imidazole glycerol-phosphate synthase (EC 4.3.2.10). Genes: hisF (SAMN05444004_11836, A0A1H3TLR9)
  5-[(5-phospho-1-deoxy-D-ribulos-1-ylimino)methylamino]-1-(5-phospho-beta-D-ribosyl)imidazole-4-carboxamide + L-glutamine = D-erythro-1-(imidazol-4-yl)glycerol 3-phosphate + 5-amino-1-(5-phospho-beta-D-ribosyl)imidazole-4-carboxamide + L-glutamate + H(+) [RHEA:24793]
Step 5 of 9: imidazole glycerol-phosphate synthase (EC 4.3.2.10); glutaminase (EC 3.5.1.2). Genes: hisH (SAMN05444004_11840, A0A1H3TMC1)
  5-[(5-phospho-1-deoxy-D-ribulos-1-ylimino)methylamino]-1-(5-phospho-beta-D-ribosyl)imidazole-4-carboxamide + L-glutamine = D-erythro-1-(imidazol-4-yl)glycerol 3-phosphate + 5-amino-1-(5-phospho-beta-D-ribosyl)imidazole-4-carboxamide + L-glutamate + H(+) [RHEA:24793]
  L-glutamine + H2O = L-glutamate + NH4(+) [RHEA:15889]
Step 6 of 9: imidazoleglycerol-phosphate dehydratase (EC 4.2.1.19). Genes: hisB (SAMN05444004_11841, A0A1H3TPM0)
  D-erythro-1-(imidazol-4-yl)glycerol 3-phosphate = 3-(imidazol-4-yl)-2-oxopropyl phosphate + H2O [RHEA:11040]
Step 7 of 9: histidinol-phosphate transaminase (EC 2.6.1.9). Genes: hisC (SAMN05444004_10312, A0A1H3MB17)
  L-histidinol phosphate + 2-oxoglutarate = 3-(imidazol-4-yl)-2-oxopropyl phosphate + L-glutamate [RHEA:23744]
Step 8 of 9: histidinol-phosphatase (EC 3.1.3.15). Genes: SAMN05444004_102213 (A0A1H3LJL4)
  L-histidinol phosphate + H2O = L-histidinol + phosphate [RHEA:14465]
Step 9 of 9: histidinol dehydrogenase (EC 1.1.1.23). Genes: hisD (SAMN05444004_1337, A0A1H3UFD1)
  L-histidinol + 2 NAD(+) + H2O = L-histidine + 2 NADH + 3 H(+) [RHEA:20641]
